EMBL GEMs Actinopolyspora righensis DSM 45501: Methylglyoxal Metabolism
Organism: Actinopolyspora righensis DSM 45501
4 reactions and 8 genes.
The model file names no subsystems; reactions are grouped by the subsystem or pathway that their identifiers have in BiGG, VMH, KEGG or MetaCyc, so a group may be only a fragment of its pathway.

1. Methylglyoxal synthase, EC 4.2.3.3
   Dihydroxyacetone phosphate => Methylglyoxal + Phosphate  (cytosol)
   Genes: WP_092977229.1 (can also be spontaneous)

2. Aldose reductase (methylglyoxal), EC 1.1.1.-
   H+ + Methylglyoxal + Nicotinamide adenine dinucleotide phosphate - reduced => Acetol + Nicotinamide adenine dinucleotide phosphate  (cytosol)
   Genes: WP_092976932.1 or WP_092979298.1 or WP_092981086.1

3. Lactoylglutathione lyase, EC 4.4.1.5
   Reduced glutathione + Methylglyoxal => (R)-S-Lactoylglutathione  (cytosol)
   Genes: WP_092977384.1 or WP_092980600.1

4. Hydroxyacylglutathione hydrolase, EC 3.1.2.6
   H2O + (R)-S-Lactoylglutathione => Reduced glutathione + H+ + D-Lactate  (cytosol)
   Genes: WP_092979051.1 or WP_092980931.1